EMBL GEMs Streptomyces himastatinicus ATCC 53653: Energy Metabolism
Organism: Streptomyces himastatinicus ATCC 53653
3 reactions and 3 genes.
The model file names no subsystems; reactions are grouped by the subsystem or pathway that their identifiers have in BiGG, VMH, KEGG or MetaCyc, so a group may be only a fragment of its pathway.

1. Flavodoxin : nadp reductase
   2 Flavodoxin reduced + H+ + NADH + 2 NADP+ <=> 2 Flavodoxin semi oxidized + NAD+ + 2 NADPH  (cytosol)

2. NADH dehydrogenase
   3 H+ [cytosol] + NADH [cytosol] + Ubiquinone [cytosol] => NAD+ [cytosol] + 2 H+ [extracellular space] + Ubiquinol [cytosol]
   Genes: WP_009712840.1 or WP_039936796.1

3. Succinate dehydrogenase cytochrome b
   FADH2 + Ubiquinone => FAD + Ubiquinol  (cytosol)
   Genes: WP_063631559.1

Genes: WP_009712840.1, WP_039936796.1, WP_063631559.1